# Photosynthesis > photophosphorylation > photosystem II > repair and reassembly cycle > protease (FtsH2/8)

Organism: Eragrostis curvula
Source: MapMan bin assignment (PLAZA 5.0)

Genes assigned to this bin (2):
- EJB05_45552
- EJB05_41888

Identifier: 1.1.1.4.2
Parent bin: Photosynthesis > photophosphorylation > photosystem II > repair and reassembly cycle
